EMBL GEMs Arthrobacter alpinus R3 8: Murein Biosynthesis
Organism: Arthrobacter alpinus R3 8
12 reactions and 5 genes.
The model file names no subsystems; reactions are grouped by the subsystem or pathway that their identifiers have in BiGG, VMH, KEGG or MetaCyc, so a group may be only a fragment of its pathway.

1. Murein D,D-carboxypeptidase (murein5p3p) (periplasm), EC 3.4.16.4
   H2O + Two linked disacharide pentapeptide and tripeptide murein units (uncrosslinked, middle of chain) → D-Alanine + Two linked disacharide tetrapeptide and tripeptide murein units (uncrosslinked, middle of chain)  (periplasm)
   Genes: WP_062008386.1

2. Murein L,D-carboxypeptidase (murein4p3p) (periplasm), EC 3.4.17.13
   H2O + Two linked disacharide tetrapeptide and tripeptide murein units (uncrosslinked, middle of chain) → D-Alanine + Two linked disacharide tripeptide murein units (uncrosslinked, middle of chain)  (periplasm)

3. Murein polymerizing transglycosylase
   2 Undecaprenyl-diphospho-N-acetylmuramoyl-(N-acetylglucosamine)-L-ala-D-glu-meso-2,6-diaminopimeloyl-D-ala-D-ala [cytosol] → 2 H+ [cytosol] + 2 Undecaprenyl diphosphate [cytosol] + Two linked disacharide pentapeptide murein units (uncrosslinked, middle of chain) [periplasm]
   Genes: WP_062006507.1 or WP_062007787.1 or WP_062008154.1

4. Murein crosslinking transpeptidase 1A:(A2pm->D-ala) (periplasm)
   Two linked disacharide pentapeptide murein units (uncrosslinked, middle of chain) → D-Alanine + Two disacharide linked murein units, pentapeptide crosslinked tetrapeptide (A2pm->D-ala) (middle of chain)  (periplasm)
   Genes: WP_062007457.1 or WP_062007787.1 or WP_062008154.1

5. Murein D,D-carboxypeptidase (murein5px4p) (periplasm), EC 3.4.16.4
   H2O + Two disacharide linked murein units, pentapeptide crosslinked tetrapeptide (A2pm->D-ala) (middle of chain) → D-Alanine + Two disacharide linked murein units, tetrapeptide corsslinked tetrapeptide (A2pm->D-ala) (middle of chain)  (periplasm)
   Genes: WP_062008386.1

6. Murein crosslinking transpeptidase 1B:(A2pm->A2pm) (periplasm)
   Two linked disacharide pentapeptide murein units (uncrosslinked, middle of chain) → D-Alanyl-D-alanine + Two disacharide linked murein units, pentapeptide corsslinked tripeptide (A2pm->A2pm) (middle of chain)  (periplasm)
   Genes: WP_062007457.1 or WP_062007787.1 or WP_062008154.1

7. Murein D,D-carboxypeptidase (murein5p5p) (periplasm), EC 3.4.16.4
   H2O + Two linked disacharide pentapeptide murein units (uncrosslinked, middle of chain) → D-Alanine + Two linked disacharide pentapeptide and tetrapeptide murein units (uncrosslinked, middle of chain)  (periplasm)
   Genes: WP_062008386.1

8. Murein D,D-carboxypeptidase (murein5p4p) (periplasm), EC 3.4.16.4
   H2O + Two linked disacharide pentapeptide and tetrapeptide murein units (uncrosslinked, middle of chain) → D-Alanine + Two linked disacharide tetrapeptide murein units (uncrosslinked, middle of chain)  (periplasm)
   Genes: WP_062008386.1

9. Murein L,D-carboxypeptidase (murein4p4p) (periplasm), EC 3.4.17.13
   H2O + Two linked disacharide tetrapeptide murein units (uncrosslinked, middle of chain) → D-Alanine + Two linked disacharide tetrapeptide and tripeptide murein units (uncrosslinked, middle of chain)  (periplasm)

10. Murein polymerizing transglycosylase 2 (three linked units)
   Undecaprenyl-diphospho-N-acetylmuramoyl-(N-acetylglucosamine)-L-ala-D-glu-meso-2,6-diaminopimeloyl-D-ala-D-ala [cytosol] + Two linked disacharide pentapeptide murein units (uncrosslinked, middle of chain) [periplasm] → H+ [cytosol] + Undecaprenyl diphosphate [cytosol] + Three linked disacharide pentapeptide murein units (uncrosslinked, middle of chain) [periplasm]
   Genes: WP_062007787.1

11. Murein crosslinking transpeptidase 1A:(A2pm->D-ala) (periplasm)
   Three linked disacharide pentapeptide murein units (uncrosslinked, middle of chain) → 2 D-Alanine + Three disacharide linked murein units (pentapeptide crosslinked tetrapeptide (A2pm->D-ala) tetrapeptide corsslinked tetrapeptide (A2pm->D-ala)) (middle of chain)  (periplasm)
   Genes: WP_062007457.1 or WP_062007787.1 or WP_062008154.1

12. Murein D,D-carboxypeptidase (murein5px4px4p) (periplasm), EC 3.4.16.4
   H2O + Three disacharide linked murein units (pentapeptide crosslinked tetrapeptide (A2pm->D-ala) tetrapeptide corsslinked tetrapeptide (A2pm->D-ala)) (middle of chain) → D-Alanine + Three disacharide linked murein units (tetrapeptide crosslinked tetrapeptide (A2pm->D-ala) & tetrapeptide corsslinked tetrapeptide (A2pm->D-ala)) (middle of chain)  (periplasm)
   Genes: WP_062008386.1

Genes: WP_062007457.1, WP_062007787.1, WP_062008154.1, WP_062008386.1, WP_062006507.1